Lacticaseibacillus rhamnosus B6

Carbohydrate-active enzymes of this genome, by CAZy family (locus or protein name [GenBank protein]).
Taxonomy ID: 47715
Lineage: cellular organisms; Bacteria; Bacillati; Bacillota; Bacilli; Lactobacillales; Lactobacillaceae; Lacticaseibacillus
Glycoside Hydrolases (GH) in 34 proteins; GlycosylTransferases (GT) in 38 proteins; Polysaccharide Lyases (PL) in 1 proteins; Carbohydrate Esterases (CE) in 3 proteins; Carbohydrate-Binding Modules (CBM) in 6 proteins

GH1 (3): JGE02_02765 (LacG) [QQN32134.1]; JGE02_01425 (LacG) [QQN31884.1]; JGE02_10270 [QQN30989.1]
GH2 (1): JGE02_00200 (UidA) [QQN31652.1]
GH3 (1): JGE02_02940 [QQN32165.1]
GH4 (2): JGE02_12800 [QQN33033.1]; JGE02_01980 [QQN31989.1]
GH13 (5): JGE02_09470 [QQN30840.1]; JGE02_12680 [QQN31422.1]; JGE02_09835 [QQN30906.1]; JGE02_02580 (TreC) [QQN32920.1]; JGE02_01905 [QQN31974.1]
GH25 (2): JGE02_02145 [QQN32018.1]; JGE02_09345 [QQN30818.1]
GH25+CBM50 (1): JGE02_05415 [QQN32591.1]
GH25+CBM50+CBM50 (1): JGE02_04015 [QQN32339.1]
GH29 (2): JGE02_08735 [QQN30712.1]; JGE02_12990 [QQN31479.1]
GH30 (1): JGE02_00235 [QQN31659.1]
GH31+CBM32 (1): JGE02_13020 [QQN31485.1]
GH32 (1): JGE02_09845 [QQN30908.1]
GH36 (3): JGE02_09720 [QQN30886.1]; JGE02_04795 [QQN32477.1]; JGE02_12770 [QQN31437.1]
GH59 (2): JGE02_00205 [QQN31653.1]; JGE02_00255 [QQN31662.1]
GH65 (1): JGE02_04525 [QQN32425.1]
GH73 (1): JGE02_05125 [QQN32535.1]
GH78 (1): JGE02_11460 [QQN31208.1]
GH88 (1): JGE02_12725 [QQN31429.1]
GH126 (1): JGE02_09970 [QQN30930.1]
GH136 (1): JGE02_12685 [QQN33031.1]
GT2 (12): JGE02_09585 [QQN30861.1]; JGE02_09360 [QQN30821.1]; JGE02_09955 [QQN33004.1]; JGE02_02750 [QQN32131.1]; JGE02_09385 [QQN30825.1]; JGE02_02975 [QQN32172.1]; JGE02_09580 [QQN30860.1]; JGE02_05095 [QQN32530.1]; JGE02_01280 [QQN31859.1]; JGE02_05040 [QQN32520.1]; JGE02_09335 [QQN30816.1]; JGE02_09595 [QQN30863.1]
GT4 (13): JGE02_01530 [QQN31903.1]; JGE02_03685 [QQN32280.1]; JGE02_10720 [QQN31074.1]; JGE02_07375 [QQN30462.1]; JGE02_10715 [QQN31073.1]; JGE02_09570 [QQN30858.1]; JGE02_05435 [QQN32595.1]; JGE02_09590 [QQN30862.1]; JGE02_13490 [QQN31571.1]; JGE02_03680 [QQN32279.1]; JGE02_07370 [QQN30461.1]; JGE02_01535 [QQN31904.1]; JGE02_09330 [QQN30815.1]
GT5 (1): JGE02_09480 (GlgA) [QQN30841.1]
GT8 (3): JGE02_05055 [QQN32523.1]; JGE02_04780 [QQN32474.1]; JGE02_04785 [QQN32475.1]
GT28 (1): JGE02_06085 (MurG) [QQN32709.1]
GT32 (1): JGE02_09380 [QQN30824.1]
GT35 (1): JGE02_09475 [QQN32997.1]
GT51 (3): JGE02_03440 [QQN32261.1]; JGE02_07055 [QQN32891.1]; JGE02_08300 [QQN30637.1]
GT119 (2): JGE02_06290 [QQN32747.1]; JGE02_05645 [QQN32633.1]
GT122 (1): JGE02_09310 [QQN30811.1]
PL12 (1): JGE02_12695 [QQN31423.1]
CE4 (1): JGE02_09300 [QQN30809.1]
CE9 (2): JGE02_08675 (NagA) [QQN30703.1]; JGE02_01470 (NagA) [QQN31892.1]
CBM34+GH13 (1): JGE02_04520 [QQN32943.1]
CBM48+GH13 (1): JGE02_09495 (GlgB) [QQN30844.1]
CBM50 (1): JGE02_06575 [QQN32802.1]